A KEGG organism pathway
Organism: Azospirillum thiophilum (Prokaryotes > Bacteria > Alphaproteobacteria > Azospirillum)
The steps and any description are KEGG's general ones. This genome's genes are matched to them by orthology.

[Reaction sequence 1 (genes listed for only part of it)]
1. Sulfur-carrier protein => Adenylyl-[sulfur-carrier protein]. Reaction R07459. No gene is listed for this step.
2. Adenylyl-[sulfur-carrier protein] => Thiocarboxy-[sulfur-carrier protein]. Reaction R07461. No gene is listed for this step.
3. New starting compound: Glycine => Iminoglycine. Glycine + Oxygen <=> Iminoglycine + Hydrogen peroxide (R07463, EC 1.4.3.19). Catalysed by glycine oxidase: AL072_06260.
4. 1-Deoxy-D-xylulose 5-phosphate + Iminoglycine + Thiocarboxy-[sulfur-carrier protein] => 2-[(2R,5Z)-2-Carboxy-4-methylthiazol-5(2H)-ylidene]ethyl phosphate. 1-Deoxy-D-xylulose 5-phosphate + Iminoglycine + Thiocarboxy-[sulfur-carrier protein] <=> 2-[(2R,5Z)-2-Carboxy-4-methylthiazol-5(2H)-ylidene]ethyl phosphate + Sulfur-carrier protein + 2 H2O (R10247, EC 2.8.1.10). Catalysed by thiazole synthase: thiG (AL072_06270).
5. 2-[(2R,5Z)-2-Carboxy-4-methylthiazol-5(2H)-ylidene]ethyl phosphate => 2-(2-Carboxy-4-methylthiazol-5-yl)ethyl phosphate. Reaction R09977. No gene is listed for this step.
6. New starting compound: Aminoimidazole ribotide => 4-Amino-2-methyl-5-(phosphooxymethyl)pyrimidine. Aminoimidazole ribotide + S-Adenosyl-L-methionine <=> 4-Amino-2-methyl-5-(phosphooxymethyl)pyrimidine + 5'-Deoxyadenosine + L-Methionine + Formate + CO (R03472, EC 4.1.99.17). Catalysed by phosphomethylpyrimidine synthase: AL072_01740.
7. 4-Amino-2-methyl-5-(phosphooxymethyl)pyrimidine => 4-Amino-5-hydroxymethyl-2-methylpyrimidine diphosphate. ATP + 4-Amino-2-methyl-5-(phosphooxymethyl)pyrimidine <=> ADP + 4-Amino-5-hydroxymethyl-2-methylpyrimidine diphosphate (R04509, EC 2.7.4.7). Catalysed by hydroxymethylpyrimidine/phosphomethylpyrimidine kinase: AL072_28620.
8. 4-Amino-5-hydroxymethyl-2-methylpyrimidine diphosphate + 2-(2-Carboxy-4-methylthiazol-5-yl)ethyl phosphate => Thiamin monophosphate. 4-Amino-5-hydroxymethyl-2-methylpyrimidine diphosphate + 2-(2-Carboxy-4-methylthiazol-5-yl)ethyl phosphate <=> Thiamin monophosphate + Diphosphate + CO2 (R10712, EC 2.5.1.3). Catalysed by thiamine-phosphate pyrophosphorylase: AL072_09075, AL072_20900.
9. Thiamin monophosphate => Thiamin diphosphate. ATP + Thiamin monophosphate <=> ADP + Thiamin diphosphate (R00617, EC 2.7.4.16). Catalysed by thiamine-monophosphate kinase: AL072_09335.

[Reaction sequence 2 (genes listed for only part of it)]
1. 5-(2-Hydroxyethyl)-4-methylthiazole => 4-Methyl-5-(2-phosphooxyethyl)thiazole. Reaction R04448. No gene is listed for this step.
2. New starting compound: 4-Amino-5-hydroxymethyl-2-methylpyrimidine => 4-Amino-2-methyl-5-(phosphooxymethyl)pyrimidine. ATP + 4-Amino-5-hydroxymethyl-2-methylpyrimidine <=> ADP + 4-Amino-2-methyl-5-(phosphooxymethyl)pyrimidine (R03471, EC 2.7.1.49). Catalysed by hydroxymethylpyrimidine/phosphomethylpyrimidine kinase: AL072_28620.
3. 4-Amino-2-methyl-5-(phosphooxymethyl)pyrimidine => 4-Amino-5-hydroxymethyl-2-methylpyrimidine diphosphate. Reaction R04509 (AL072_28620), as in step 7 of reaction sequence 1.
4. 4-Amino-5-hydroxymethyl-2-methylpyrimidine diphosphate + 4-Methyl-5-(2-phosphooxyethyl)thiazole => Thiamin monophosphate. 4-Amino-5-hydroxymethyl-2-methylpyrimidine diphosphate + 4-Methyl-5-(2-phosphooxyethyl)thiazole <=> Diphosphate + Thiamin monophosphate (R03223, EC 2.5.1.3). Catalysed by thiamine-phosphate pyrophosphorylase: AL072_09075, AL072_20900.

[Further reactions]
* Thiamin diphosphate => Thiamin triphosphate. Thiamin diphosphate + ADP <=> Thiamin triphosphate + AMP (R11319, EC 2.7.4.3). Catalysed by adenylate kinase: AL072_01370.
* Thiamine => 4-Amino-5-hydroxymethyl-2-methylpyrimidine + 5-(2-Hydroxyethyl)-4-methylthiazole. Thiamine + H2O <=> 4-Amino-5-hydroxymethyl-2-methylpyrimidine + 5-(2-Hydroxyethyl)-4-methylthiazole + H+ (R02133, EC 3.5.99.2). Catalysed by thiaminase (transcriptional activator TenA): AL072_25390.
* 4-Amino-5-aminomethyl-2-methylpyrimidine => 4-Amino-5-hydroxymethyl-2-methylpyrimidine. 4-Amino-5-aminomethyl-2-methylpyrimidine + H2O <=> 4-Amino-5-hydroxymethyl-2-methylpyrimidine + Ammonia (R09993, EC 3.5.99.2). Catalysed by thiaminase (transcriptional activator TenA): AL072_25390.
* D-Glyceraldehyde 3-phosphate + Pyruvate => 1-Deoxy-D-xylulose 5-phosphate. Pyruvate + D-Glyceraldehyde 3-phosphate <=> 1-Deoxy-D-xylulose 5-phosphate + CO2 (R05636, EC 2.2.1.7). Catalysed by 1-deoxy-D-xylulose-5-phosphate synthase: AL072_16870.
* [Enzyme]-cysteine + L-Cysteine => [Enzyme]-S-sulfanylcysteine. [Enzyme]-cysteine + L-Cysteine <=> [Enzyme]-S-sulfanylcysteine + L-Alanine (R07460, EC 2.8.1.7). Catalysed by cysteine desulfurase: AL072_01080, AL072_07695, AL072_08770, AL072_14495.

The pathway described above: Thiamine metabolism - Azospirillum thiophilum
KEGG pathway ati00730
Class: Metabolism > Metabolism of cofactors and vitamins
